# RNA biosynthesis > RNA polymerase II-dependent transcription > transcription initiation > TATA box-binding protein (TBP) regulation > NC2 regulator heterodimer

Organism: Petunia axillaris
Source: MapMan bin assignment (PLAZA 5.0)

RNA biosynthesis > RNA polymerase II-dependent transcription > transcription initiation > TATA box-binding protein (TBP) regulation > NC2 regulator heterodimer > component alpha (4):
Peaxi162Scf00220g00230, Peaxi162Scf00978g00427, Peaxi162Scf47032g00004, Peaxi162Scf00050g02112

RNA biosynthesis > RNA polymerase II-dependent transcription > transcription initiation > TATA box-binding protein (TBP) regulation > NC2 regulator heterodimer > component beta (3):
Peaxi162Scf00017g03040, Peaxi162Scf00119g00126, Peaxi162Scf00013g00829

Identifier: 15.3.3.6.1
Parent bin: RNA biosynthesis > RNA polymerase II-dependent transcription > transcription initiation > TATA box-binding protein (TBP) regulation
Child terms with annotated genes: RNA biosynthesis > RNA polymerase II-dependent transcription > transcription initiation > TATA box-binding protein (TBP) regulation > NC2 regulator heterodimer > component alpha (4); RNA biosynthesis > RNA polymerase II-dependent transcription > transcription initiation > TATA box-binding protein (TBP) regulation > NC2 regulator heterodimer > component beta (3)
